A KEGG organism pathway
Organism: Crinalium epipsammum (Prokaryotes > Bacteria > Cyanobacteriota > Crinalium)
The steps and any description are KEGG's general ones. This genome's genes are matched to them by orthology.

## Reactions
  L-Methionine => S-Adenosyl-L-methionine. Orthophosphate + Diphosphate + S-Adenosyl-L-methionine <=> ATP + L-Methionine + H2O (R00177, EC 2.5.1.6). Catalysed by S-adenosylmethionine synthetase: Cri9333_2273.
  cis-beta-D-Glucosyl-2-hydroxycinnamate => cis-2-Hydroxycinnamate. cis-beta-D-Glucosyl-2-hydroxycinnamate + H2O <=> cis-2-Hydroxycinnamate + D-Glucose (R04998, EC 3.2.1.21). Catalysed by beta-glucosidase: Cri9333_2911.

This pathway is Biosynthesis of various plant secondary metabolites - Crinalium epipsammum.
KEGG pathway cep00999
Class: Metabolism > Biosynthesis of other secondary metabolites
